# Chromatin organisation > histone chaperone activities > histone chaperone (NAP)

Organism: Triticum aestivum
Source: MapMan bin assignment (PLAZA 5.0)

Genes assigned to this bin (6):
LOC123065052, LOC123142563, LOC123149461, LOC123165434, LOC123182812, LOC543230

Identifier: 12.2.6
Parent bin: Chromatin organisation > histone chaperone activities
